Organism: Beta vulgaris subsp. vulgaris
Source: MapMan bin assignment (MapMan store resource 534)

Genes assigned to this bin (2):
- bv2_030590_mryg
- bv9_219290_swah

MapMan bin: Vesicle trafficking > multi-pathway trafficking regulation > vesicle tethering > RAB5-RAB7-dependent pathway > RAB5 canonical effector (EREX)
Identifier: 22.5.2.5.3
Parent bin: Vesicle trafficking > multi-pathway trafficking regulation > vesicle tethering > RAB5-RAB7-dependent pathway
